Organism: Tursiops truncatus. Proteins placed by automatic annotation (unreviewed entries).

Member: hyaluronan synthase (EC 2.4.1.212). Genes: HAS2 (A0A2U3V6P8)
  N-acetyl-beta-D-glucosaminyl-(1->4)-[hyaluronan](n) + UDP-alpha-D-glucuronate = [hyaluronan](n+1) + UDP + H(+) [RHEA:12528]
  [hyaluronan](n) + UDP-N-acetyl-alpha-D-glucosamine = N-acetyl-beta-D-glucosaminyl-(1->4)-[hyaluronan](n) + UDP + H(+) [RHEA:20465]

Pathway: hyaluronan biosynthesis (glycan biosynthesis) in Tursiops truncatus.
